Cornified envelope formation - Hipposideros armiger (great roundleaf bat)
KEGG pathway hai04382
Organism: Hipposideros armiger (great roundleaf bat) (Eukaryotes > Animals > Mammals > Chiroptera)
Genes are placed on KEGG's reference pathway by orthology. The organism may not use every step.
Class: Organismal Systems > Development and regeneration

[Interactions and regulation (reference wiring, genes placed by orthology)]
Ultra-long-chain omega-hydroxy fatty acid binds the complex of KRT80/KRT72/109371394 [KRT2] + DSG1 group (DSG1, DSG2, DSG3, DSG4).

[Genes]
SPTLC3 (109378966): serine palmitoyltransferase 3 [K00654; EC 2.3.1.50]
SPTLC2 (109381600): serine palmitoyltransferase 2 [K00654; EC 2.3.1.50]
SPTLC1 (109396678): serine palmitoyltransferase 1 isoform X1 [K00654; EC 2.3.1.50]
UGCG (109379357): ceramide glucosyltransferase [K00720; EC 2.4.1.80]
GBA1 (109393409): glucosylceramidase [K01201; EC 3.2.1.45]
FURIN (109381481): furin [K01349; EC 3.4.21.75]
CAPN1 (109384300): calpain-1 catalytic subunit [K01367; EC 3.4.22.52]
BLMH (109386884): bleomycin hydrolase [K01372; EC 3.4.22.40]
PADI6 (109389409): protein-arginine deiminase type-6 [K01481; EC 3.5.3.15]
PADI1 (109389414): protein-arginine deiminase type-1 [K01481; EC 3.5.3.15]
PADI3 (109389415): protein-arginine deiminase type-3 [K01481; EC 3.5.3.15]
PADI2 (109389417): protein-arginine deiminase type-2 [K01481; EC 3.5.3.15]
HAL (109382310): histidine ammonia-lyase [K01745; EC 4.3.1.3]
PPP2R1A (109377484): serine/threonine-protein phosphatase 2A 65 kDa regulatory subunit A alpha isoform [K03456]
PPP2R1B (109388695): serine/threonine-protein phosphatase 2A 65 kDa regulatory subunit A beta isoform isoform X1 [K03456]
PPP2R2C (109374120): protein phosphatase 2, regulatory subunit B, gamma [K04354]
PPP2R2D (109383556): serine/threonine-protein phosphatase 2A 55 kDa regulatory subunit B delta isoform isoform X1 [K04354]
PPP2R2A (109391741): serine/threonine-protein phosphatase 2A 55 kDa regulatory subunit B alpha isoform [K04354]
109392769: serine/threonine-protein phosphatase 2A 55 kDa regulatory subunit B beta isoform-like [K04354]
PPP2CA (109382627): serine/threonine-protein phosphatase 2A catalytic subunit alpha isoform isoform X1 [K04382; EC 3.1.3.16]
PPP2CB (109382969): serine/threonine-protein phosphatase 2A catalytic subunit beta isoform [K04382; EC 3.1.3.16]
CASP14 (109376076): caspase 14 [K04401; EC 3.4.22.-]
KDSR (109390772): 3-ketodihydrosphingosine reductase [K04708; EC 1.1.1.102]
TGM1 (109393695): protein-glutamine gamma-glutamyltransferase K isoform X1 [K05619; EC 2.3.2.13]
TGM3 (109384398): protein-glutamine gamma-glutamyltransferase E [K05620; EC 2.3.2.13]
TGM5 (109384011): protein-glutamine gamma-glutamyltransferase 5 [K05622; EC 2.3.2.13]
ABCA12 (109376802): ATP-binding cassette, subfamily A (ABC1), member 12 [K05646]
TJP1 (109380376): tight junction protein 1 [K05701]
CLDN5 (109373192): claudin-5 [K06087]
CLDN18 (109376288): claudin-18 isoform X1 [K06087]
CLDN9 (109377824): claudin-9 [K06087]
CLDN19 (109383405): claudin-19 [K06087]
CLDN11 (109383442): claudin-11 [K06087]
CLDN20 (109383601): claudin-20 [K06087]
CLDN4 (109384976): claudin-4 [K06087]
109384999: claudin [K06087]
CLDN15 (109385051): claudin-15 [K06087]
CLDN23 (109387234): claudin-23 [K06087]
CLDN34 (109387368): claudin-34 [K06087]
CLDN8 (109389433): claudin-8 [K06087]
CLDN17 (109389437): claudin-17 [K06087]
CLDN14 (109391223): claudin-14 [K06087]
CLDN2 (109392826): claudin-2 [K06087]
CLDN10 (109394066): claudin-10 isoform X1 [K06087]
CLDN7 (109394621): claudin-7 [K06087]
CLDN25 (109394789): putative claudin-25 [K06087]
CLDN12 (109395313): claudin-12 [K06087]
109395694: claudin [K06087]
CLDN24 (109395695): putative claudin-24 [K06087]
CLDN1 (109396107): claudin-1 [K06087]
CLDN16 (109396260): LOW QUALITY PROTEIN: claudin-16 [K06087]
OCLN (109375665): occludin [K06088]
COL4A1 (109383910): collagen alpha-1(IV) chain [K06237]
COL4A2 (109383936): collagen alpha-2(IV) chain [K06237]
COL4A3 (109390501): collagen alpha-3(IV) chain [K06237]
COL4A6 (109393347): collagen alpha-6(IV) chain isoform X1 [K06237]
COL4A5 (109393353): collagen alpha-5(IV) chain isoform X1 [K06237]
COL4A4 (109396325): collagen alpha-4(IV) chain [K06237]
LAMA5 (109380081): laminin subunit alpha-5 [K06240]
LAMA3 (109390109): laminin subunit alpha-3 [K06240]
LAMB3 (109396115): laminin subunit beta-3 [K06244]
LAMC2 (109379101): laminin subunit gamma-2 [K06246]
ITGA6 (109390397): integrin alpha-6 isoform X1 [K06485]
ITGB4 (109383761): integrin beta-4 isoform X1 [K06525]
DSG1 (109375984): desmoglein 1 [K07596]
DSG2 (109375986): desmoglein 2 [K07597]
DSG3 (109375982): desmoglein 3 [K07598]
DSG4 (109375985): desmoglein 4 [K07599]
DSC1 (109376626): desmocollin 1 [K07600]
COL17A1 (109379614): collagen type XVII alpha [K07603]
KRT25 (109380712): keratin, type I cytoskeletal 25 [K07604]
KRT28 (109380718): keratin, type I cytoskeletal 28 [K07604]
KRT24 (109380805): keratin, type I cytoskeletal 24 [K07604]
KRT18 (109391777): keratin, type I cytoskeletal 18 [K07604]
KRT16 (109395713): keratin, type I cytoskeletal 16 [K07604]
109395714: keratin, type I cytoskeletal 42 [K07604]
KRT34 (109395727): keratin, type I cuticular Ha4 [K07604]
109395738: keratin, type I cuticular Ha3-I [K07604]
KRT36 (109395797): keratin, type I cuticular Ha6 isoform X1 [K07604]
109371394: keratin, type II cytoskeletal 5-like [K07605]
KRT80 (109371425): keratin, type II cytoskeletal 80 isoform X1 [K07605]
KRT72 (109391842): keratin, type II cytoskeletal 72 isoform X1 [K07605]
ALOX12B (109395128): arachidonate 12-lipoxygenase (R-type) [K08021; EC 1.13.11.-]
PRSS8 (109374206): prostasin [K08664; EC 3.4.21.-]
ST14 (109392376): suppressor of tumorigenicity 14 protein [K08670; EC 3.4.21.109]
109380381: proprotein convertase subtilisin/kexin type 6 [K08672; EC 3.4.21.-]
EPHX2 (109379561): bifunctional epoxide hydrolase 2 isoform X1 [K08726; EC 3.3.2.10, 3.1.3.76]
SLC27A4 (109380133): solute carrier family 27 (fatty acid transporter), member 1/4 [K08745; EC 6.2.1.-]
SLC27A1 (109382394): solute carrier family 27 (fatty acid transporter), member 1/4 [K08745; EC 6.2.1.-]
JUP (109395757): junction plakoglobin [K10056]
ELOVL1 (109383409): elongation of very long chain fatty acids protein 1 [K10247; EC 2.3.1.199]
ELOVL4 (109387807): elongation of very long chain fatty acids protein 4 [K10249; EC 2.3.1.199]
DSP (109395509): desmoplakin [K10381]
DST (109371849): dystonin [K10382]
EVPL (109383699): envoplakin [K10383]
PPL (109392124): periplakin [K10386]
PKP1 (109380415): plakophilin 1 [K10387]
PLEC (109375082): plectin [K10388]
PPP2R3B (109375567): serine/threonine-protein phosphatase 2A regulatory subunit B'' subunit beta [K11583]
PPP2R3C (109383886): serine/threonine-protein phosphatase 2A regulatory subunit B'' subunit gamma isoform X1 [K11583]
PPP2R3A (109389233): serine/threonine-protein phosphatase 2A regulatory subunit B'' subunit alpha isoform X1 [K11583]
PPP2R5E (109375911): serine/threonine-protein phosphatase 2A 56 kDa regulatory subunit epsilon isoform isoform X1 [K11584]
PPP2R5A (109379146): serine/threonine-protein phosphatase 2A 56 kDa regulatory subunit alpha isoform [K11584]
PPP2R5C (109381056): serine/threonine-protein phosphatase 2A 56 kDa regulatory subunit gamma isoform isoform X1 [K11584]
PPP2R5D (109382865): serine/threonine-protein phosphatase 2A 56 kDa regulatory subunit delta isoform [K11584]
PPP2R5B (109384306): serine/threonine-protein phosphatase 2A 56 kDa regulatory subunit beta isoform [K11584]
PKP2 (109372447): plakophilin 2 [K12642]
ABHD5 (109377710): 1-acylglycerol-3-phosphate O-acyltransferase ABHD5 isoform X1 [K13699; EC 2.3.1.51]
COL7A1 (109375250): collagen type VII alpha [K16628]
PNPLA1 (109395975): patatin-like phospholipase domain-containing protein 1 isoform X1 [K16813; EC 2.3.1.296]
GBA2 (109393754): non-lysosomal glucosylceramidase isoform X1 [K17108; EC 3.2.1.45]
S100A10 (109374394): protein S100-A10 [K17274]
109377212: protein S100-A10 [K17274]
CYP4F22 (109376059): cytochrome P450 4F22 isoform X1 [K17731; EC 1.14.14.177]
TCHH (109374386): trichohyalin [K18626]
ALOXE3 (109395102): hydroperoxide isomerase ALOXE3 isoform X1 [K18684; EC 4.2.1.152, 5.4.4.7]
S100A8 (109373491): protein S100-A8 [K21127]
S100A9 (109373476): protein S100-A9 [K21128]
EPHX3 (109376078): epoxide hydrolase 3 isoform X1 [K22368; EC 3.3.2.10]
CDSN (109376093): corneodesmosin [K23457]
S100A1 (109373475): protein S100-A1 [K23758]
S100A2 (109373492): protein S100-A2 [K23759]
S100A3 (109373495): protein S100-A3 [K23760]
109373489: protein S100-A4 [K23761]
S100A13 (109373522): protein S100-A11/13 [K23765]
109395940: protein S100-A11/13 [K23765]
S100A12 (109373490): protein S100-A12 [K23766]
S100A16 (109373521): protein S100-A16 [K23768]
TCHHL1 (109374392): trichohyalin-like protein 1 [K23769]
SDR9C7 (109396908): short-chain dehydrogenase/reductase family 9C member 7 [K24425; EC 1.1.1.-]
ASPRV1 (109385381): retroviral-like aspartic protease 1 [K24552; EC 3.4.23.-]
CERS3 (109380354): ceramide synthase 3 [K24622; EC 2.3.1.297, 2.3.1.298]
IVL (109373494): involucrin [K28330]
109373477: cornifin-B-like isoform X1 [K28331]
SPRR4 (109373506): small proline-rich protein 4 [K28331]
109374389: late cornified envelope protein 3D-like [K28332]
KAZN (109381272): kazrin [K28344]
PKP3 (109375629): plakophilin 3 [K28841]
